# Corynebacterium pseudotuberculosis MB30

Carbohydrate-active enzymes of this genome, by CAZy family (locus or protein name [GenBank protein]).
Taxonomy ID: 1719
Lineage: cellular organisms; Bacteria; Bacillati; Actinomycetota; Actinomycetes; Mycobacteriales; Corynebacteriaceae; Corynebacterium
Glycoside Hydrolases (GH) in 17 proteins; GlycosylTransferases (GT) in 24 proteins; Carbohydrate Esterases (CE) in 5 proteins; Carbohydrate-Binding Modules (CBM) in 3 proteins

GH3 (1): ATN04_09455 [AMN74532.1]
GH13 (2): ATN04_01345 [AMN73135.1]; ATN04_08300 [AMN74341.1]
GH18 (1): ATN04_09655 [AMN74569.1]
GH25 (1): ATN04_08205 [AMN74325.1]
GH32 (1): ATN04_00990 [AMN73073.1]
GH33 (1): ATN04_06525 [AMN74028.1]
GH76 (1): ATN04_09810 [AMN74591.1]
GH77 (1): ATN04_04660 [AMN73708.1]
GH183 (1): ATN04_07530 [AMN74211.1]
GHnc (4): ATN04_00040 [AMN72910.1]; ATN04_00615 [AMN73006.1]; ATN04_00460 [AMN72982.1]; ATN04_00135 [AMN72925.1]
GT2 (4): ATN04_07985 [AMN74843.1]; ATN04_02155 [AMN73268.1]; ATN04_05970 [AMN73929.1]; ATN04_09315 [AMN74504.1]
GT4 (6): ATN04_02980 [AMN73414.1]; ATN04_04165 [AMN73626.1]; ATN04_09420 [AMN74525.1]; ATN04_01000 [AMN73075.1]; ATN04_07030 [AMN74831.2]; ATN04_07240 (MshA) [AMN74159.2]
GT20 (1): ATN04_10350 [AMN74685.1]
GT28 (1): ATN04_04050 [AMN73603.1]
GT35 (1): ATN04_03820 [AMN73561.1]
GT39 (1): ATN04_00430 [AMN72977.1]
GT51 (2): ATN04_07510 [AMN74208.1]; ATN04_08940 [AMN74447.1]
GT53 (1): ATN04_08030 [AMN74292.1]
GT81 (1): ATN04_00975 [AMN73070.1]
GT85 (1): ATN04_08025 [AMN74291.1]
GT87 (2): ATN04_09340 [AMN74509.1]; ATN04_10025 [AMN74628.1]
GT89 (1): ATN04_09330 [AMN74507.1]
GT119 (2): ATN04_04055 [AMN73604.1]; ATN04_08365 [AMN74350.2]
CE1 (2): ATN04_09345 [AMN74510.1]; ATN04_09335 [AMN74508.2]
CE9 (1): ATN04_08835 [AMN74431.1]
CE14 (2): ATN04_00675 [AMN73015.1]; ATN04_00910 [AMN73058.1]
CBM48+GH13 (3): ATN04_00565 [AMN74746.1]; ATN04_03920 [AMN73580.1]; ATN04_01340 [ATD14543.1]